Pathway: Phototransduction - Emys orbicularis (European pond turtle)
KEGG pathway eob04744
Organism: Emys orbicularis (European pond turtle) (Eukaryotes > Animals > Reptiles > Testudines)
The steps and any description are KEGG's general ones. This genome's genes are matched to them by orthology.
Only part of this genome's gene assignments is listed here.
Class: Organismal Systems > Sensory system

Interactions and regulation (reference wiring, genes placed by orthology)
- Calcium cation binds GUCA1B group (GUCA1B, GUCA1A, GUCA1C, 135892157 [GUCA1]).
- Calcium cation binds CALM2 group (CALM2, CALM1, CALM3, CALML6, 135881638 [CALM]).
- GRK7 inhibits RHO/135877405 [RHO] by phosphorylation.
- RHO/135877405 [RHO] activates GNB1.
- GNB1 activates PDE6B/PDE6G.
- SAG inhibits RHO/135877405 [RHO].
- RGS9 inhibits GNB1.
- Magnesium cation binds GUCA1B group.
- RHO/135877405 [RHO] binds 11-cis-Retinal.
- Retinal binds RHO/135877405 [RHO].

Genes
- GRK7 (135883612): rhodopsin kinase [K00909; EC 2.7.11.14]
- CALM2 (135875525): calmodulin [K02183]
- CALM1 (135878578): calmodulin [K02183]
- 135881638: calmodulin [K02183]
- CALM3 (135893223): calmodulin [K02183]
- CALML6 (135893593): calmodulin [K02183]
- 135877405: rhodopsin [K04250]
- RHO (135880968): rhodopsin [K04250]
- GNB1 (135893373): guanine nucleotide-binding protein G(I)/G(S)/G(T) subunit beta-1 [K04536]
- GUCA1B (135878078): guanylate cyclase activator 1 [K08328]
- GUCA1A (135878256): guanylate cyclase activator 1 [K08328]
- GUCA1C (135887258): guanylate cyclase activator 1 [K08328]
- 135892157: guanylate cyclase activator 1 [K08328]
- PDE6B (135879901): rod cGMP-specific 3',5'-cyclic phosphodiesterase subunit beta [K13756; EC 3.1.4.35]
- PDE6G (135888068): retinal rod rhodopsin-sensitive cGMP 3',5'-cyclic phosphodiesterase subunit gamma [K13759]
- RGS9 (135887874): regulator of G-protein signaling 9 [K13765]
- SAG (135883286): S-arrestin [K19627]
